Organism: Glycine max
Source: MapMan bin assignment (MapMan store resource 533)

Genes assigned to this bin (1):
- LOC100803734 (recQ-mediated genome instability protein 1)

MapMan bin: Cell division > meiotic recombination > meiotic crossover > RTR Holliday junction dissolution complex > non-catalytic component RMI1
Identifier: 13.3.5.3.3
Parent bin: Cell division > meiotic recombination > meiotic crossover > RTR Holliday junction dissolution complex
